# Vesicle trafficking > ER export trafficking > vesicle tethering

Organism: Quercus lobata
Source: MapMan bin assignment (PLAZA 5.0)

Vesicle trafficking > ER export trafficking > vesicle tethering > TRAPP-I tethering complex (12):
LOC115982529, QL02p092713, QL11p051435, LOC115977264, LOC115962244, QL03p001871, QL03p002537, LOC115957778, QL06p045297, LOC115979435, QL03p002083, QL10p039943

Identifier: 22.1.3
Parent bin: Vesicle trafficking > ER export trafficking
Child terms with annotated genes: Vesicle trafficking > ER export trafficking > vesicle tethering > TRAPP-I tethering complex (12)
